Slc30a3
Organism: Mus musculus (translated from human by orthology)
Evidence: text mining, prediction, high-throughput screens or automatic expansion of pathway diagrams; not curated as such by hand
Identifier: P97441
Protein name: Probable proton-coupled zinc antiporter SLC30A3

Text-mined or predicted regulation:
Transcription factors without a cited paper, each regulates transcription of Slc30a3: Ctcf, E2f1, E2f4, Tfap2c, Tp53 [PAZAR, DoRothEA confidence D]; Egr1 [HOCOMOCO, PAZAR, DoRothEA confidence C]; Pcgf2 [ReMap, DoRothEA confidence D]